# Bacterial secretion system - Niabella soli
KEGG pathway nso03070
Organism: Niabella soli (Prokaryotes > Bacteria > Bacteroidota > Niabella)
The steps and any description are KEGG's general ones. This genome's genes are matched to them by orthology.
Class: Environmental Information Processing > Membrane transport

[Genes]
- NIASO_00625: hypothetical protein [K12340]
- NIASO_07405: hypothetical protein [K12340]
- NIASO_08300: hypothetical protein [K12340]
- NIASO_09545: transporter [K12340]
- NIASO_09990: hypothetical protein [K12340]
- NIASO_12910: transporter [K12340]
- NIASO_14605: transporter [K12340]
- NIASO_18820: hypothetical protein [K12340]
- NIASO_06985: protein translocase subunit secD [K12257]
- NIASO_11150: elongation factor Tu [K03073]
- NIASO_03985: preprotein translocase subunit SecG [K03075]
- NIASO_08445: preprotein translocase subunit SecY [K03076]
- NIASO_02945: preprotein translocase subunit YajC [K03210]
- NIASO_00130: hypothetical protein [K03217]
- secA (NIASO_19200): preprotein translocase subunit SecA [K03070; EC 7.4.2.8]
- NIASO_08915: cell division protein FtsY [K03110]
- NIASO_18265: signal recognition particle [K03106; EC 3.6.5.4]
- NIASO_08370: preprotein translocase [K03116]
- NIASO_17840: preprotein translocase subunit TatC [K03118]
- NIASO_09090: type IV secretion protein Rhs [K11904]
- NIASO_11410: type IV secretion protein Rhs [K11904]
- NIASO_19650: type IV secretion protein Rhs [K11904]
